A KEGG organism pathway
Organism: Microcystis ichthyoblabe (Prokaryotes > Bacteria > Cyanobacteriota > Microcystis)
The steps and any description are KEGG's general ones. This genome's genes are matched to them by orthology.
Only part of this genome's gene assignments is listed here.

Genes:
* mnmA (ACQY1Y_19155): tRNA-uridine 2-sulfurtransferase [K00566; EC 2.8.1.13]
* thiS (ACQY1Y_08305): sulfur carrier protein [K03154]
* moaC (ACQY1Y_16300): cyclic pyranopterin monophosphate synthase [K03637; EC 4.6.1.17]
* moaA (ACQY1Y_01480): GTP 3',8-cyclase [K03639; EC 4.1.99.22]
* moeB (ACQY1Y_20615): sulfur-carrier protein adenylyltransferase/sulfurtransferase [K21147; EC 2.7.7.80, 2.7.7.-, 2.8.1.11, 2.8.1.-]

This pathway is Sulfur relay system - Microcystis ichthyoblabe.
KEGG pathway micd04122
Class: Genetic Information Processing > Folding, sorting and degradation

Ubiquitin and ubiquitin-like proteins (Ubls) are signalling messengers that control many cellular functions, such as cell proliferation, apoptosis, and DNA repair. It is suggested that Ub-protein modification evolved from prokaryotic sulfurtransfer systems. Molybdenum cofactor (Moco) and thiamin are sulfur-containing cofactors whose biosynthesis includes a key sulfur transfer step that uses unique sulfur carrier proteins, MoaD and ThiS. Ubiquitin, MoaD, and ThiS are all structurally related proteins whose C-termini are activated through adenylation by homologous E1-like enzymes. s2T biosynthesis may share similar chemistry with Moco and thiamin synthesis. In Saccharomyces cerevisiae, Urm1 and Uba4 function as part of a ubl protein conjugation system, though they have sequence homology to bacterial sulfur-transfer enzymes and the ability to function in sulfur transfer.
